Tetrahydrofolate biosynthesis in Monosiga brevicollis

Class: Cofactor biosynthesis. Proteins placed by automatic annotation (unreviewed entries).

Sub-pathway: 4-aminobenzoate from chorismate
Step 1 of 2: aminodeoxychorismate synthase (EC 2.6.1.85). Genes: MONBRDRAFT_39378 (A9VE95)
  chorismate + L-glutamine = 4-amino-4-deoxychorismate + L-glutamate [RHEA:11672]

Not placed at a step:
Other members. Genes: MONBRDRAFT_29079 (A9VA22)
